Hydrogen sulfide biosynthesis in Chitinibacter fontanus

Class: Sulfur metabolism. Proteins placed by automatic annotation (unreviewed entries).

Sub-pathway: sulfite from sulfate
Step 1 of 3: sulfate adenylyltransferase (EC 2.7.7.4). Genes: cysN (HZU75_05860, A0A7D5VA02)
  sulfate + ATP + H(+) = adenosine 5'-phosphosulfate + diphosphate [RHEA:18133]
